A KEGG organism pathway
Organism: Lactiplantibacillus pentosus (Prokaryotes > Bacteria > Bacilli > Lactiplantibacillus)
Derived from the reference map by orthology, which does not show that the pathway is active here.

[Genes]
BB562_13085: phosphopyruvate hydratase [K01689; EC 4.2.1.11]
BB562_13060: ribonuclease R [K12573; EC 3.1.13.1]
BB562_14455: ATP-dependent RNA helicase [K05592; EC 5.6.2.7]
BB562_08135: ATP-dependent DNA helicase [K03654; EC 5.6.2.4]
BB562_12380: ATP-dependent DNA helicase RecQ [K03654; EC 5.6.2.4]
BB562_14495: transcription termination factor Rho [K03628]
BB562_06015: ribonuclease Y [K18682; EC 3.1.-.-]
BB562_06760: ribonuclease J [K12574; EC 3.1.-.-]
BB562_06915: RNase J family beta-CASP ribonuclease [K12574; EC 3.1.-.-]
BB562_08080: 6-phosphofructokinase [K00850; EC 2.7.1.11]
BB562_07590: molecular chaperone DnaK [K04043]
BB562_13435: chaperonin GroL [K04077; EC 5.6.1.7]
BB562_12865: RNA degradosome polyphosphate kinase [K00937; EC 2.7.4.1]

This pathway is RNA degradation - Lactiplantibacillus pentosus.
KEGG pathway lpg03018
Class: Genetic Information Processing > Folding, sorting and degradation
